MapMan bin: Lipid metabolism > galactolipid and sulfolipid biosynthesis > UDP-sulfoquinovose synthase
Species: Triticum aestivum
Database: MapMan bin assignment (PLAZA 5.0)
Identifier: 5.3.6
Parent bin: Lipid metabolism > galactolipid and sulfolipid biosynthesis

Genes assigned to this bin (3):
- LOC123054194 (UDP-sulfoquinovose synthase, chloroplastic)
- TraesCS1B03G0716000
- TraesCS1D03G0587900
